Organism: Rugamonas rivuli. Proteins placed by automatic annotation (unreviewed entries).

Member: methylisocitrate lyase (EC 4.1.3.30). Genes: prpB (GEV01_10565, A0A843SBU1)
  (2S,3R)-3-hydroxybutane-1,2,3-tricarboxylate = pyruvate + succinate [RHEA:16809]

Pathway: propanoate degradation (organic acid metabolism) in Rugamonas rivuli.
